Organism: Alistipes indistinctus YIT 12060. Proteins placed by automatic annotation (unreviewed entries).

Sub-pathway: L-homocysteine from S-adenosyl-L-homocysteine
Step 1 of 1: adenosylhomocysteinase (EC 3.13.2.1). Genes: ahcY (HMPREF9450_01104, G5H844)
  S-adenosyl-L-homocysteine + H2O = L-homocysteine + adenosine [RHEA:21708]

Pathway: L-homocysteine biosynthesis (amino-acid biosynthesis) in Alistipes indistinctus YIT 12060.
